Pathway: Other types of O-glycan biosynthesis - Kytococcus sedentarius
KEGG pathway kse00514
Organism: Kytococcus sedentarius (Prokaryotes > Bacteria > Actinomycetota > Kytococcus)
The steps and any description are KEGG's general ones. This genome's genes are matched to them by orthology.
Only part of this genome's gene assignments is listed here.
Class: Metabolism > Glycan biosynthesis and metabolism

[Reactions]
- Dolichyl phosphate D-mannose + [Protein]-L-serine <=> Dolichyl phosphate + G13027 (R07620, EC 2.4.1.109). Catalysed by dolichyl-phosphate-mannose-protein mannosyltransferase: Ksed_23350.
